TRNA-queuosine biosynthesis in Brucella microti CCM 4915

Class: tRNA modification. Proteins placed by automatic annotation (unreviewed entries).

Member: preQ1 synthase (EC 1.7.1.13). Genes: queF (BMI_I1194, C7LCD4)
  7-aminomethyl-7-carbaguanine + 2 NADP(+) = 7-cyano-7-carbaguanine + 2 NADPH + 3 H(+) [RHEA:13409]
Member: tRNA-guanosine(34) preQ1 transglycosylase (EC 2.4.2.29). Genes: tgt (BMI_I1103, C7LC44)
  7-aminomethyl-7-carbaguanine + guanosine(34) in tRNA = 7-aminomethyl-7-carbaguanosine(34) in tRNA + guanine [RHEA:24104]
Member: S-adenosylmethionine:tRNA ribosyltransferase-isomerase (EC 2.4.99.17). Genes: queA (BMI_I1104, C7LC45)
  7-aminomethyl-7-carbaguanosine(34) in tRNA + S-adenosyl-L-methionine = epoxyqueuosine(34) in tRNA + adenine + L-methionine + 2 H(+) [RHEA:32155]
Member: epoxyqueuosine reductase (EC 1.17.99.6). Genes: queG (BMI_II1039, C7LJG3)
  epoxyqueuosine(34) in tRNA + AH2 = queuosine(34) in tRNA + A + H2O [RHEA:32159]
